Organism: Rattus norvegicus (translated from human by orthology)

Regulation collected from pathway and interaction resources:
A0A0G2JSI8 regulates transcription of [this gene product] [HTRIdb; PMID 20610535]
Foxp3 regulates transcription of [this gene product] [HTRIdb; PMID 20554955]

Target: Sntn
Identifier: F1LX90